Vitamin B6 metabolism - Kluyveromyces lactis
KEGG pathway kla00750
Organism: Kluyveromyces lactis (Eukaryotes > Fungi > Ascomycetes > Saccharomycetes)
Genes are placed on KEGG's reference pathway by orthology. The organism may not use every step.
Class: Metabolism > Metabolism of cofactors and vitamins

## Reactions
- 2-Oxo-3-hydroxy-4-phosphobutanoate <=> O-Phospho-4-hydroxy-L-threonine. O-Phospho-4-hydroxy-L-threonine + 2-Oxoglutarate <=> 2-Oxo-3-hydroxy-4-phosphobutanoate + L-Glutamate (R05085, EC 2.6.1.52). Catalysed by phosphoserine aminotransferase: KLLA0_C04818g.
- Pyridoxine phosphate => Pyridoxal phosphate. Pyridoxine phosphate + Oxygen <=> Hydrogen peroxide + Pyridoxal phosphate (R00278, EC 1.4.3.5). Catalysed by pyridoxamine 5'-phosphate oxidase: KLLA0_B07062g.
- D-Ribose 5-phosphate + D-Glyceraldehyde 3-phosphate + L-Glutamine => Pyridoxal phosphate. D-Ribose 5-phosphate + D-Glyceraldehyde 3-phosphate + L-Glutamine <=> Pyridoxal phosphate + L-Glutamate + 3 H2O + Orthophosphate (R10089, EC 4.3.3.6). Catalysed by pyridoxal 5'-phosphate synthase pdxS subunit: KLLA0_A00374g; pyridoxal 5'-phosphate synthase pdxT subunit: KLLA0_A00352g.
- O-Phospho-4-hydroxy-L-threonine => 4-Hydroxy-L-threonine. O-Phospho-4-hydroxy-L-threonine + H2O <=> 4-Hydroxy-L-threonine + Orthophosphate (R05086, EC 4.2.3.1). Catalysed by threonine synthase: KLLA0_C09020g.
- Pyridoxine <=> Pyridoxal. Pyridoxine + NADP+ <=> Pyridoxal + NADPH + H+ (R01708, EC 1.1.1.65). Catalysed by pyridoxine 4-dehydrogenase: KLLA0_B09658g.
- Pyridoxal => Pyridoxal phosphate. ATP + Pyridoxal <=> ADP + Pyridoxal phosphate (R00174, EC 2.7.1.35). Catalysed by pyridoxine kinase: KLLA0_C08701g, KLLA0_E22375g.
- Pyridoxine <=> Pyridoxal. Pyridoxine + Oxygen <=> Pyridoxal + Hydrogen peroxide (R01711, EC 1.4.3.5). Catalysed by pyridoxamine 5'-phosphate oxidase: KLLA0_B07062g.
- Pyridoxine => Pyridoxine phosphate. ATP + Pyridoxine <=> ADP + Pyridoxine phosphate (R01909, EC 2.7.1.35). Catalysed by pyridoxine kinase: KLLA0_C08701g, KLLA0_E22375g.
- Pyridoxamine phosphate => Pyridoxal phosphate. Pyridoxamine phosphate + H2O + Oxygen <=> Pyridoxal phosphate + Ammonia + Hydrogen peroxide (R00277, EC 1.4.3.5). Catalysed by pyridoxamine 5'-phosphate oxidase: KLLA0_B07062g.
- Pyridoxamine <=> Pyridoxal. Pyridoxamine + H2O + Oxygen <=> Pyridoxal + Ammonia + Hydrogen peroxide (R01710, EC 1.4.3.5). Catalysed by pyridoxamine 5'-phosphate oxidase: KLLA0_B07062g.
- Pyridoxamine => Pyridoxamine phosphate. ATP + Pyridoxamine <=> ADP + Pyridoxamine phosphate (R02493, EC 2.7.1.35). Catalysed by pyridoxine kinase: KLLA0_C08701g, KLLA0_E22375g.

## Modules complete in this genome
- Pyridoxal phosphate biosynthesis, R5P + glyceraldehyde-3P + glutamine => pyridoxal-P (M00916)
